2026100.4 (emmamglass/bacterialvaginosis_interactions): Fructose and mannose metabolism
Organism: Gardnerella kenyensis
5 reactions and 5 genes.
The model file names no subsystems; reactions are grouped by the subsystem or pathway that their identifiers have in BiGG, VMH, KEGG or MetaCyc, so a group may be only a fragment of its pathway.
Gene identifiers with a prefix, such as fsl:EJO69_03760, appear to be sequence matches in KEGG and can belong to other species.

1. D-Mannose 6-phosphate 1,6-phosphomutase (rxn32754_c), EC 5.4.2.8
   D-Mannose1-phosphate <-> D-mannose-6-phosphate  (cytosol)
   Genes: fsl:EJO69_03760

2. Mannose-1-Phosphate Guanylyltransferase (rxn33633_c), EC 2.7.7.13
   GTP + D-Mannose1-phosphate -> PPi + GDP-mannose  (cytosol)
   Genes: ful:C4N20_04100

3. D-Fructose 1-phosphate D-glyceraldehyde-3-phosphate-lyase (rxn38459_c), EC 4.1.2.13
   D-fructose-1-phosphate <-> D-Glyceraldehyde + Glycerone-phosphate  (cytosol)
   Genes: gva:HMPREF0424_0114

4. ATP:D-fructose 6-phosphotransferase (rxn32658_c), EC 2.7.1.1, 2.7.1.4
   D-Fructose + ATP <-> ADP + H+ + 6-O-phosphonato-beta-D-fructofuranose  (cytosol)
   Genes: gva:HMPREF0424_0462

5. Protein-N(pai)-phosphohistidine:sugar N(pai)-phosphotransferase (rxn06224_c), EC 2.7.1.69
   D-Mannitol + Protein N-pros-phosphohistidine <-> 1-O-phosphonato-D-mannitol + Protein histidine  (cytosol)
   Genes: dat:HRM2_08670

Genes: fsl:EJO69_03760, ful:C4N20_04100, gva:HMPREF0424_0114, gva:HMPREF0424_0462, dat:HRM2_08670